# Lipid metabolism > lipid trafficking > endoplasmic reticulum-plasma membrane lipid transfer > lipid transfer protein (ORP3a)

Organism: Manihot esculenta
Source: MapMan bin assignment (MapMan store resource 540)

Genes assigned to this bin (3):
- LOC110609617 (oxysterol-binding protein-related protein 3C)
- LOC110622945 (oxysterol-binding protein-related protein 3C)
- LOC110623016 (oxysterol-binding protein-related protein 3C)

Identifier: 5.7.2.1
Parent bin: Lipid metabolism > lipid trafficking > endoplasmic reticulum-plasma membrane lipid transfer
